KEGG_4,4-DIMETHYL-9BETA,19-CYCLOPROPYLSTEROL-4ALPHA-METHYL_OXIDASE
Populus trichocarpa, PlantGSEA

4,4-dimethyl-9beta,19-cyclopropylsterol-4alpha-methyl oxidase

Genes (2):
- Potri.003G116000
- Potri.001G116500
